Tetrahydrofolate biosynthesis in Methylophaga frappieri

Class: Cofactor biosynthesis. Proteins placed by automatic annotation (unreviewed entries).

Sub-pathway: 2-amino-4-hydroxy-6-hydroxymethyl-7,8-dihydropteridine diphosphate from 7,8-dihydroneopterin triphosphate
Step 3 of 4: dihydroneopterin aldolase (EC 4.1.2.25); 7,8-dihydroneopterin epimerase (EC 5.1.99.8). Genes: Q7C_2016 (I1YJR3)
  7,8-dihydroneopterin = 6-hydroxymethyl-7,8-dihydropterin + glycolaldehyde [RHEA:10540]
  7,8-dihydroneopterin = 7,8-dihydromonapterin [RHEA:45328]

Sub-pathway: 7,8-dihydrofolate from 2-amino-4-hydroxy-6-hydroxymethyl-7,8-dihydropteridine diphosphate and 4-aminobenzoate
Step 2 of 2: tetrahydrofolate synthase (EC 6.3.2.17); dihydrofolate synthase (EC 6.3.2.12). Genes: Q7C_2530 (I1YL58)
  (6S)-5,6,7,8-tetrahydrofolyl-(gamma-L-Glu)(n) + L-glutamate + ATP = (6S)-5,6,7,8-tetrahydrofolyl-(gamma-L-Glu)(n+1) + ADP + phosphate + H(+) [RHEA:10580]
  7,8-dihydropteroate + L-glutamate + ATP = 7,8-dihydrofolate + ADP + phosphate + H(+) [RHEA:23584]
  10-formyltetrahydrofolyl-(gamma-L-Glu)(n) + L-glutamate + ATP = 10-formyltetrahydrofolyl-(gamma-L-Glu)(n+1) + ADP + phosphate + H(+) [RHEA:51904]
  (6R)-5,10-methylenetetrahydrofolyl-(gamma-L-Glu)(n) + L-glutamate + ATP = (6R)-5,10-methylenetetrahydrofolyl-(gamma-L-Glu)(n+1) + ADP + phosphate + H(+) [RHEA:51912]

Sub-pathway: 5,6,7,8-tetrahydrofolate from 7,8-dihydrofolate
Step 1 of 1: dihydrofolate reductase (EC 1.5.1.3). Genes: Q7C_1970 (I1YJL7)
  (6S)-5,6,7,8-tetrahydrofolate + NADP(+) = 7,8-dihydrofolate + NADPH + H(+) [RHEA:15009]

Not placed at a step:
Other members. Genes: Q7C_2448 (I1YKY0)
